Organism: Fusarium zealandicum. Proteins placed by automatic annotation (unreviewed entries).

Sub-pathway: L-histidine from 5-phospho-alpha-D-ribose 1-diphosphate
Step 1 of 9: ATP phosphoribosyltransferase (EC 2.4.2.17). Genes: FZEAL_6469 (A0A8H4UII3)
  1-(5-phospho-beta-D-ribosyl)-ATP + diphosphate = 5-phospho-alpha-D-ribose 1-diphosphate + ATP [RHEA:18473]
Step 3 of 9: phosphoribosyl-AMP cyclohydrolase (EC 3.5.4.19); phosphoribosyl-ATP diphosphatase (EC 3.6.1.31); histidinol dehydrogenase (EC 1.1.1.23). Genes: FZEAL_9554 (A0A8H4UAF8)
  1-(5-phospho-beta-D-ribosyl)-5'-AMP + H2O = 1-(5-phospho-beta-D-ribosyl)-5-[(5-phospho-beta-D-ribosylamino)methylideneamino]imidazole-4-carboxamide [RHEA:20049]
  1-(5-phospho-beta-D-ribosyl)-ATP + H2O = 1-(5-phospho-beta-D-ribosyl)-5'-AMP + diphosphate + H(+) [RHEA:22828]
  L-histidinol + 2 NAD(+) + H2O = L-histidine + 2 NADH + 3 H(+) [RHEA:20641]
Step 5 of 9: imidazole glycerol-phosphate synthase (EC 4.3.2.10); glutaminase (EC 3.5.1.2). Genes: FZEAL_6269 (A0A8H4XIZ8)
  5-[(5-phospho-1-deoxy-D-ribulos-1-ylimino)methylamino]-1-(5-phospho-beta-D-ribosyl)imidazole-4-carboxamide + L-glutamine = D-erythro-1-(imidazol-4-yl)glycerol 3-phosphate + 5-amino-1-(5-phospho-beta-D-ribosyl)imidazole-4-carboxamide + L-glutamate + H(+) [RHEA:24793]
  L-glutamine + H2O = L-glutamate + NH4(+) [RHEA:15889]
Step 6 of 9: imidazoleglycerol-phosphate dehydratase (EC 4.2.1.19). Genes: FZEAL_5608 (A0A8H4XJM3)
  D-erythro-1-(imidazol-4-yl)glycerol 3-phosphate = 3-(imidazol-4-yl)-2-oxopropyl phosphate + H2O [RHEA:11040]
Step 8 of 9: histidinol-phosphatase (EC 3.1.3.15). Genes: FZEAL_9356 (A0A8H4XGG3)
  L-histidinol phosphate + H2O = L-histidinol + phosphate [RHEA:14465]

Pathway: L-histidine biosynthesis (amino-acid biosynthesis) in Fusarium zealandicum.
